Threonine and Lysine Metabolism in Skermanella aerolata KACC 11604 5416T 32
Subsystem of EMBL GEMs Skermanella aerolata KACC 11604 5416T 32, a genome-scale metabolic model of Skermanella aerolata KACC 11604 5416T 32. It holds 13 reactions and 19 genes.
The model file names no subsystems; reactions are grouped by the subsystem or pathway that their identifiers have in BiGG, VMH, KEGG or MetaCyc, so a group may be only a fragment of its pathway.

1. Aspartate kinase, EC 2.7.2.4
   L-Aspartate + ATP <-> 4-Phospho-L-aspartate + ADP  (cytosol)
   Genes: WP_044428606.1

2. Aspartate-semialdehyde dehydrogenase, EC 1.2.1.11
   L-Aspartate 4-semialdehyde + NADP+ + Phosphate <-> 4-Phospho-L-aspartate + H+ + NADPH  (cytosol)
   Genes: WP_044427591.1

3. L-allo-threonine dehydrogenase, EC 1.1.1.381
   L-Allo-threonine + NADP+ <-> L-2-Amino-3-oxobutanoate + H+ + NADPH  (cytosol)
   Genes: WP_044432072.1

4. Homoserine dehydrogenase (NADPH), EC 1.1.1.3
   L-Homoserine + NADP+ <-> L-Aspartate 4-semialdehyde + H+ + NADPH  (cytosol)
   Genes: WP_044425423.1

5. Dihydrodipicolinate synthase
   L-Aspartate 4-semialdehyde + Pyruvate -> 2,3-Dihydrodipicolinate + H+ + 2 H2O  (cytosol)
   Genes: WP_044425492.1 or WP_044425592.1 or WP_044426231.1 or WP_044430517.1

6. Dihydrodipicolinate reductase (NADPH), EC 1.3.1.26
   2,3-Dihydrodipicolinate + H+ + NADPH -> NADP+ + 2,3,4,5-Tetrahydrodipicolinate  (cytosol)
   Genes: WP_044427456.1

7. Tetrahydrodipicolinate succinylase, EC 2.3.1.117
   H2O + Succinyl-CoA + 2,3,4,5-Tetrahydrodipicolinate -> CoA + N-Succinyl-2-L-amino-6-oxoheptanedioate  (cytosol)
   Genes: WP_044431785.1

8. Succinyldiaminopimelate transaminase, EC 2.6.1.17
   2-Oxoglutarate + N-Succinyl-LL-2,6-diaminoheptanedioate <-> L-Glutamate + N-Succinyl-2-L-amino-6-oxoheptanedioate  (cytosol)
   Genes: WP_044433345.1 or WP_044434640.1 or WP_052831673.1

9. Homoserine kinase, EC 2.7.1.39
   ATP + L-Homoserine -> ADP + H+ + O-Phospho-L-homoserine  (cytosol)
   Genes: WP_044434876.1

10. Threonine synthase, EC 4.2.3.1
   H2O + O-Phospho-L-homoserine -> Phosphate + L-Threonine  (cytosol)
   Genes: WP_044433954.1

11. Succinyl-diaminopimelate desuccinylase, EC 3.5.1.18
   H2O + N-Succinyl-LL-2,6-diaminoheptanedioate -> LL-2,6-Diaminoheptanedioate + Succinate  (cytosol)
   Genes: WP_044431783.1 or WP_044437155.1

12. Diaminopimelate epimerase, EC 5.1.1.7
   LL-2,6-Diaminoheptanedioate <-> Meso-2,6-Diaminoheptanedioate  (cytosol)
   Genes: WP_044427825.1

13. Diaminopimelate decarboxylase, EC 4.1.1.20
   Meso-2,6-Diaminoheptanedioate + H+ -> CO2 + L-Lysine  (cytosol)
   Genes: WP_044435049.1